# Pantothenate and CoA Biosynthesis (SMP0633812)

Organism: Pseudomonas aeruginosa
Category: Metabolite Pathway / Metabolic
Propagated by homology from SMP0000848

## Description
The CoA biosynthesis requires compounds from two other pathways: aspartate metabolism and valine biosynthesis. It requires a Beta-Alanine and R-pantoate. The compound (R)-pantoate is generated in two reactions, as shown by the interaction of alpha-ketoisovaleric acid, 5,10 methylene-THF and water through a 3-methyl-2-oxobutanoate hydroxymethyltransferase resulting in a tetrahydrofolic acid and a 2-dehydropantoate. 2-dehydropantoate interacts with hydrogen through a NADPH driven acetohydroxy acid isomeroreductase resulting in the release of NADP and R-pantoate. On the other hand L-aspartic acid interacts with a hydrogen ion and gets decarboxylated through an Aspartate 1- decarboxylase resulting in a carbon dioxide and a Beta-alanine. Beta-alanine and R-pantoate interact with an ATP driven pantothenate synthetase resulting in pyrophosphate, AMP, hydrogen ion and pantothenic acid. Pantothenic acid is phosphorylated through a ATP-driven pantothenate kinase resulting in a ADP, a hydrogen ion and D-4'-Phosphopantothenate. The latter interacts with a CTP and a L-cysteine resulting in a fused 4'phosphopantothenoylcysteine decarboxylase and phosphopantothenoylcysteine synthetase resulting in a hydrogen ion, a pyrophosphate, a CMP and 4-phosphopantothenoylcysteine. The latter compound interacts with a hydrogen ion through a fused 4'-phosphopantothenoylcysteine decarboxylase and phosphopantothenoylcysteine synthetase resulting in the release of carbon dioxide and 4-phosphopantetheine. 4-phosphopantetheine reacts with ATP, hydrogen ion and an phosphopantetheine adenylyltransferase resulting in a release of pyrophosphate, and dephospho-CoA. Dephospho-CoA reacts with an ATP driven dephospho-CoA kinase resulting in a ADP , a hydrogen ion and a Coenzyme A. Dephospho-CoA also reacts with 2-(5''-triphosphoribosyl)-3'-dephosphocoenzyme-A synthase (citG) to form both adenine and 2'-(5-Triphosphoribosyl)-3'-dephospho-CoA. In this pathway, all enzymes are essential for the cell growth. Biosynthetic pathway for producing CoA is same for most organisms (with exception of differences in the functionality of involved enzymes). In plants, every step is catalyzed by monofunctional enzymes instead of biofunctional enzymes.

## Reactions among these elements
1. 4'-phosphopantetheine + Adenosine triphosphate + Hydrogen Ion => Pyrophosphate + Dephospho-CoA; catalyst: phosphopantetheine adenylyltransferase
2. Dephospho-CoA + Adenosine triphosphate => Hydrogen Ion + Adenosine diphosphate + Coenzyme A; catalyst: dephospho-CoA kinase
3. L-Aspartic acid + Hydrogen Ion => Carbon dioxide + β-alanine; catalyst: aspartate 1-decarboxylase
4. β-Alanine + Adenosine triphosphate => Adenosine monophosphate + Pyrophosphate + Hydrogen Ion; catalyst: pantothenate synthetase
5. α-Ketoisovaleric acid + 5,10-Methylene-THF + Water => Tetrahydrofolic acid + 2-dehydropantoate; catalyst: 3-methyl-2-oxobutanoate hydroxymethyltransferase
6. 2-dehydropantoate + NADPH + Hydrogen Ion => NADP + (R)-pantoate; catalyst: 2-dehydropantoate 2-reductase
7. β-Alanine + Adenosine triphosphate + (R)-pantoate => Adenosine monophosphate + Pyrophosphate + Hydrogen Ion + Pantothenic acid; catalyst: pantothenate synthetase

## Proteins
Phosphopantetheine adenylyltransferase (coaD, Q9I6D1); Dephospho-CoA kinase (coaE, Q9HVP8); Phosphogluconate dehydratase (edd, Q9HZ45); 3-methyl-2-oxobutanoate hydroxymethyltransferase; 2-dehydropantoate 2-reductase; Pantothenate synthetase; Coenzyme A biosynthesis bifunctional protein coaBC; Probable 2-(5''-triphosphoribosyl)-3'-dephosphocoenzyme-A synthase; Aspartate 1-decarboxylase; Ketol-acid reductoisomerase (NADP(+))

## Genes in the diagram
panB, apbA, panC, PA14_19410, coaC, mdcB, panD

## Compounds and other labels in the diagram
(R)-pantoate; 2'-(5-Triphosphoribosyl)-3'-dephospho-CoA; 2,3-Dihydroxyisovaleric acid; 2-dehydropantoate; 4'-phosphopantetheine; 4'-Phosphopantothenoylcysteine; 5,10-Methylene-THF; Adenine; Adenosine diphosphate; Adenosine monophosphate; Adenosine triphosphate; Aspartate; Carbon dioxide; Coenzyme A; Cytidine monophosphate; Cytidine triphosphate; D-4'-Phosphopantothenate; Dephospho-CoA; Hydrogen Ion; L-Aspartic acid; L-Cysteine; NADP; NADPH; Pantothenic acid; Protein; Pyrophosphate; Tetrahydrofolic acid; Water; α-Ketoisovaleric acid; β-Alanine